Proteoglycans in cancer - Mus musculus (house mouse)
KEGG pathway mmu05205
Organism: Mus musculus (house mouse) (Eukaryotes > Animals > Mammals > Rodents)
Class: Human Diseases > Cancer: overview

Many proteoglycans (PGs) in the tumor microenvironment have been shown to be key macromolecules that contribute to biology of various types of cancer including proliferation, adhesion, angiogenesis and metastasis, affecting tumor progress. The four main types of proteoglycans include hyaluronan (HA), which does not occur as a PG but in free form, heparan sulfate proteoglycans (HSPGs), chondroitin sulfate proteoglycans (CSPGs), dematan sulfate proteoglycans (DSPG) and keratan sulfate proteoglycans (KSPGs). Among these proteoglycans such as HA, acting with CD44, promotes tumor cell growth and migration, whereas other proteoglycans such as syndecans (-1~-4), glypican (-1, -3) and perlecan may interact with growth factors, cytokines, morphogens and enzymes through HS chains, also leading to tumor growth and invasion. In contrast, some of the small leucine-rich proteolgycans, such as decorin and lumican, can function as tumor repressors, and modulate the signaling pathways by the interaction of their core proteins and multiple receptors.

[Interactions and regulation]
- Hpse/Hpse2 changes state to Sdc1.
- Sdc1 indirectly activates Mapk1/Mapk3 by phosphorylation.
- Mapk1/Mapk3 indirectly induces expression of Mmp9, Plau and Plaur.
- Mmp9 inhibits Sdc1.
- Erbb2 activates Grb2.
- Erbb2 binds Cd44.
- Cd44 activates Vav1/Vav2/Vav3.
- Cd44 binds Hyaluronic acid.
- Vav1/Vav2/Vav3 activates Rac1.
- Grb2 indirectly activates Hras group (Hras, Kras, Mras, Nras, Rras, Rras2).
- Hras group activates Braf/Raf1/Araf.
- Braf/Raf1/Araf activates Map2k1/Map2k2 by phosphorylation.
- Map2k1/Map2k2 activates Mapk1/Mapk3 by phosphorylation.
- Src activates Cttn/Hcls1 by phosphorylation.
- Col1a1/Col1a2 activates Itga2/Itgb1.
- Vtn activates Itgav/Itgb3.
- Vtn binds Heparan sulfate.
- Heparan sulfate binds Itga2/Itgb1.
- Sdc1 activates Itgav/Itgb3.
- Cd44 binds Cdc42 and Iqgap1.
- Iqgap1 activates Mapk1/Mapk3.
- Mapk1/Mapk3 phosphorylates Elk1 and Esr1.
- Esr1 induces expression of Ccnd1.
- Elk1 induces expression of Ccnd1.
- Cdc42 activates Pak1.
- Pak1 binds Flna and Tiam1.
- Tiam1 activates Rac1.
- Rac1 acts indirectly on Pak1.
- The complex of Cdc42 + Iqgap1 binds Actb/Actg1.
- Fn1 binds Heparan sulfate.
- Fn1 activates Itgav/Itgb5.
- Binding domain for HGF in heparin/heparan sulfate binds Hgf.
- Hgf activates Met.
- Met activates Gab1 and Grb2.
- Braf/Raf1/Araf indirectly activates Mapk1/Mapk3 by phosphorylation.
- Gab1 activates Pik3ca group (Pik3ca, Pik3cd, Pik3r1, Pik3r2, Pik3r3, Pik3cb).
- Pik3ca group indirectly activates Akt1/Akt2/Akt3 by phosphorylation.
- Cd44 activates Tiam1, Arhgef1 and Arhgef12.
- Arhgef12 activates Rhoa/4930544G11Rik.
- Rhoa/4930544G11Rik activates Plce1.
- Plce1 acts indirectly on Itpr1/Itpr2/Itpr3.
- Itpr1/Itpr2/Itpr3 indirectly activates Camk2d group (Camk2d, Camk2a, Camk2b, Camk2g).
- Camk2d group phosphorylates Flna.
- Arhgef1 binds Rhoa/4930544G11Rik.
- Rhoa/4930544G11Rik binds Rock1/Rock2.
- Rock1/Rock2 acts indirectly on Ank2/Ank1/Ank3.
- Rock1/Rock2 activates Gab1, Slc9a1 and Ppp1r12a group (Ppp1r12a, Ppp1ca, Ppp1cb, Ppp1cc, Ppp1r12c, Ppp1r12b, Ppp1ccb) by phosphorylation.
- Ank2/Ank1/Ank3 binds Tiam1.
- Fn1 activates Itga5/Itgb1 and Sdc2.
- Sdc2 activates Ezr, Rdx and Msn.
- Ezr activates Actb/Actg1.
- Msn activates Actb/Actg1.
- Rdx activates Actb/Actg1.
- Sdc1 activates Wnt1.
- Wnt1 activates Fzd1 group (Fzd1, Fzd3, Fzd4, Fzd5, Fzd6, Fzd7, Fzd8, Fzd9, Fzd2, Fzd10).
- Fzd1 group indirectly activates Ctnnb1.
- Cd44 binds Ank2/Ank1/Ank3.
- Ank2/Ank1/Ank3 activates Itpr1/Itpr2/Itpr3.
- Cd44 binds Nanog and Twist2/Twist1.
- Twist2/Twist1 indirectly induces expression of Mir10b/Mir10a.
- Mir10b/Mir10a inhibits Hoxd10.
- Nanog binds the complex of Ddx5 + Drosha and Stat3.
- Stat3 induces expression of Mir21a.
- The complex of Ddx5 + Drosha activates Mir21a.
- Fn1 binds Binding domain for FGF2 in heparin/heparan sulfate.
- Fn1 activates Sdc4.
- Binding domain for FGF2 in heparin/heparan sulfate binds Fgf2.
- Fgf2 activates Fgfr1.
- Fgfr1 activates Frs2 and Plcg1/Plcg2.
- Plcg1/Plcg2 indirectly activates Prkca/Prkcb/Prkcg.
- Frs2 indirectly activates the complex of Grb2 + Ptpn11.
- The complex of Grb2 + Ptpn11 activates Sos1/Sos2.
- Sos1/Sos2 activates Hras group.
- Hras group indirectly activates Mapk1/Mapk3 by phosphorylation.
- Itga5/Itgb1 activates Src.
- Src activates Ptk2.
- Sdc4 activates Prkca, Nudt16l1, Pxn and Ptk2.
- The complex of Egfr + Cav1/Cav2/Cav3 acts indirectly on Cd63.
- Binding domain for FGF2 in heparin/heparan sulfate binds Hbegf.
- Fgfr1 indirectly activates Mapk1/Mapk3 by phosphorylation.
- Hbegf activates Egfr.
- Egfr indirectly activates Mapk1/Mapk3 by phosphorylation.
- Gpc1 activates Hbegf and Fgf2.
- Dcn binds Igf1, Egfr, the complex of Tlr2 + Tlr4, Erbb2/Erbb3/Erbb4 and Met.
- Dcn inhibits Tgfb1.
- Igf1 binds Igf1r.
- Igf1r activates Pik3ca group by phosphorylation.
- Pik3ca group indirectly activates Pdpk1.
- Akt1/Akt2/Akt3 indirectly activates Mtor.
- Mtor activates Rps6kb2/Rps6kb1 by phosphorylation.
- Rps6kb2/Rps6kb1 activates the complex of Eif4b + Rps6/Gm4796.
- Pdpk1 indirectly activates Rps6kb2/Rps6kb1.
- Egfr indirectly activates Casp3 and Mapk1/Mapk3.
- Mapk1/Mapk3 indirectly induces expression of Cdkn1a.
- Tgfb1 indirectly induces expression of Mir21a.
- Mir21a inhibits Pdcd4.
- Erbb2/Erbb3/Erbb4 indirectly inhibits Ctnnb1, Myc and Hif1a.
- Myc induces expression of Tfap4.
- Tfap4 inhibits Cdkn1a.
- Ctnnb1 induces expression of Vegfa.
- Hif1a induces expression of Vegfa.
- The complex of Tlr2 + Tlr4 indirectly induces expression of Pdcd4, Tnf and Il12b.
- Met binds Cbl.
- Cbl indirectly inhibits Myc, Ctnnb1 and Hif1a.
- Cbl indirectly induces expression of Timp3 and Thbs1.
- Thbs1 inhibits Mmp2 and Mmp9.
- Mmp2 inhibits Vegfa.
- Vegfa inhibits Kdr.
- Mmp9 inhibits Vegfa.
- Timp3 inhibits Mmp2 and Mmp9.
- Heparan sulfate binds Wnt8a group (Wnt8a, Wnt9a, Wnt1, Wnt10a, Wnt10b, Wnt11, Wnt9b, Wnt2, Wnt2b, Wnt3, Wnt3a, Wnt4, Wnt5a, Wnt5b, Wnt6, Wnt7a, Wnt7b, Wnt8b, Wnt16).
- Wnt8a group activates Fzd1 group.
- Gpc3 activates Igf2 and Wnt8a group.
- Igf2 activates Igf1r.
- Igf1r indirectly activates Mapk1/Mapk3 by phosphorylation.
- Ihh/Shh binds Heparan sulfate.
- Ihh/Shh activates Gpc3.
- Ihh/Shh dissociates from Ptch1.
- Ptch1 binds Smo.
- Lum activates Fasl.
- Lum inhibits Mdm2 and Tgfb2.
- Fasl activates Fas.
- Tgfb2 indirectly activates Smad2 by phosphorylation.
- Mdm2 inhibits Trp53.
- Hspg2 activates Itga2/Itgb1 and Vegfa.
- Hspg2 changes state to Hspg2.
- Itga2/Itgb1 activates Ptpn6 and Prkaca/Prkacb.
- Ptpn6 inhibits Kdr by dephosphorylation.
- Prkaca/Prkacb activates Ptk2 by phosphorylation.
- Ptk2 activates Mapk11 group (Mapk11, Mapk13, Mapk14, Mapk12).
- Mapk11 group activates Hspb2 by phosphorylation.
- Vegfa activates Kdr.
- Heparan sulfate binds Vegfa.

[Genes]
- Camk2d (108058): calcium/calmodulin-dependent protein kinase type II subunit delta isoform 2 [K04515; EC 2.7.11.17]
- Ank2 (109676): ankyrin-2 isoform 2 [K09255, K10380]
- Braf (109880): serine/threonine-protein kinase B-raf [K04365; EC 2.7.11.1]
- Raf1 (110157): RAF proto-oncogene serine/threonine-protein kinase isoform 1 [K04366; EC 2.7.11.1]
- Actb (11461): actin, cytoplasmic 1 [K05692]
- Actg1 (11465): actin, cytoplasmic 2 isoform 1 [K05692]
- Akt1 (11651): RAC-alpha serine/threonine-protein kinase isoform 1 [K04456; EC 2.7.11.1]
- Akt2 (11652): RAC-beta serine/threonine-protein kinase [K04456; EC 2.7.11.1]
- Ank1 (11733): ankyrin-1 isoform 3 [K10380]
- Ank3 (11735): ankyrin-3 isoform b [K09259, K10380]
- Araf (11836): serine/threonine-protein kinase A-Raf isoform 1 [K08845; EC 2.7.11.1]
- Rhoa (11848): transforming protein RhoA precursor [K04513]
- Camk2a (12322): calcium/calmodulin-dependent protein kinase type II subunit alpha isoform 2 [K04515; EC 2.7.11.17]
- Camk2b (12323): calcium/calmodulin-dependent protein kinase type II subunit beta isoform 2 [K04515; EC 2.7.11.17]
- Camk2g (12325): calcium/calmodulin-dependent protein kinase type II subunit gamma isoform 1 [K04515; EC 2.7.11.17]
- Casp3 (12367): caspase-3 [K02187; EC 3.4.22.56]
- Ctnnb1 (12387): catenin beta-1 [K02105]
- Cav1 (12389): caveolin-1 isoform 1 [K06278]
- Cav2 (12390): caveolin-2 isoform 1 [K12958]
- Cav3 (12391): caveolin-3 [K12959]
- Cbl (12402): E3 ubiquitin-protein ligase CBL [K04707; EC 2.3.2.27]
- Ccnd1 (12443): G1/S-specific cyclin-D1 isoform 2 [K04503]
- Cd44 (12505): CD44 antigen isoform b precursor [K06256]
- Cd63 (12512): CD63 antigen [K06497]
- Cdc42 (12540): cell division control protein 42 homolog isoform 2 [K04393]
- Cdkn1a (12575): cyclin-dependent kinase inhibitor 1 [K06625]
- Col1a1 (12842): collagen alpha-1(I) chain preproprotein [K06236]
- Col1a2 (12843): collagen alpha-2(I) chain preproprotein [K06236]
- Ctsl (13039): procathepsin L preproprotein [K01365; EC 3.4.22.15]
- Cttn (13043): src substrate cortactin isoform 1 [K06106]
- Dcn (13179): decorin preproprotein [K04660]
- Ddx5 (13207): probable ATP-dependent RNA helicase DDX5 [K12823; EC 5.6.2.7]
- Twist2 (13345): twist-related protein 2 [K09069]
- Egfr (13649): epidermal growth factor receptor isoform 1 precursor [K04361; EC 2.7.10.1]
- Elk1 (13712): ETS domain-containing protein Elk-1 [K04375]
- Erbb2 (13866): receptor tyrosine-protein kinase erbB-2 precursor [K05083; EC 2.7.10.1]
- Erbb3 (13867): receptor tyrosine-protein kinase erbB-3 precursor [K05084; EC 2.7.10.1]
- Erbb4 (13869): receptor tyrosine-protein kinase erbB-4 precursor [K05085; EC 2.7.10.1]
- Esr1 (13982): estrogen receptor isoform 1 [K08550]
- Drosha (14000): ribonuclease 3 [K03685; EC 3.1.26.3]
- Ptk2 (14083): focal adhesion kinase 1 isoform 1 [K05725; EC 2.7.10.2]
- Fas (14102): tumor necrosis factor receptor superfamily member 6 isoform 1 precursor [K04390]
- Fasl (14103): tumor necrosis factor ligand superfamily member 6 isoform 1 [K04389]
- Fgf2 (14173): fibroblast growth factor 2 [K18497]
- Fgfr1 (14182): fibroblast growth factor receptor 1 isoform 1 precursor [K04362; EC 2.7.10.1]
- Fn1 (14268): fibronectin isoform a precursor [K05717]
- Fzd1 (14362): frizzled-1 precursor [K02432]
- Fzd3 (14365): frizzled-3 precursor [K02329]
- Fzd4 (14366): frizzled-4 precursor [K02354]
- Fzd5 (14367): frizzled-5 precursor [K02375]
- Fzd6 (14368): frizzled-6 isoform 1 precursor [K02376]
- Fzd7 (14369): frizzled-7 precursor [K02432]
- Fzd8 (14370): frizzled-8 precursor [K02375]
- Fzd9 (14371): frizzled-9 precursor [K02842]
- Gab1 (14388): GRB2-associated-binding protein 1 isoform 2 [K09593]
- Gpc1 (14733): glypican-1 precursor [K08107]
- Gpc3 (14734): glypican-3 precursor [K08109]
- Grb2 (14784): growth factor receptor-bound protein 2 [K04364]
- Hcls1 (15163): hematopoietic lineage cell-specific protein [K06106]
- Ptpn6 (15170): tyrosine-protein phosphatase non-receptor type 6 isoform a [K05697; EC 3.1.3.48]
- Hbegf (15200): proheparin-binding EGF-like growth factor precursor [K08523]
- Hgf (15234): hepatocyte growth factor isoform 1 preproprotein [K05460]
- Hif1a (15251): hypoxia-inducible factor 1-alpha isoform 2 [K08268]
- Hoxd10 (15430): homeobox protein Hox-D10 [K09295]
- Hpse (15442): heparanase preproprotein [K07964; EC 3.2.1.166]
- Hras (15461): GTPase HRas isoform 1 [K02833]
- Sdc2 (15529): syndecan-2 precursor [K16336]
- Hspg2 (15530): basement membrane-specific heparan sulfate proteoglycan core protein precursor [K06255]
- Igf1 (16000): insulin-like growth factor I isoform 4 preproprotein [K05459]
- Igf1r (16001): insulin-like growth factor 1 receptor precursor [K05087; EC 2.7.10.1]
- Igf2 (16002): insulin-like growth factor II isoform 2 preproprotein [K13769]
- Ihh (16147): indian hedgehog protein isoform 1 preproprotein [K11989]
- Il12b (16160): interleukin-12 subunit beta precursor [K05425]
- Itga2 (16398): integrin alpha-2 precursor [K06481]
- Itga5 (16402): integrin alpha-5 isoform 1 preproprotein [K06484]
- Itgav (16410): integrin alpha-V isoform 1 precursor [K06487]
- Itgb1 (16412): integrin beta-1 precursor [K05719]
- Itgb3 (16416): integrin beta-3 precursor [K06493]
- Itgb5 (16419): integrin beta-5 isoform 1 precursor [K06588]
- Itpr1 (16438): inositol 1,4,5-trisphosphate receptor type 1 [K04958]
- Itpr2 (16439): inositol 1,4,5-trisphosphate receptor type 2 isoform 1 [K04959]
- Itpr3 (16440): inositol 1,4,5-trisphosphate receptor type 3 [K04960]
- Kdr (16542): vascular endothelial growth factor receptor 2 isoform 1 precursor [K05098; EC 2.7.10.1]
- Kras (16653): GTPase KRas isoform 2 [K07827]
- Arhgef1 (16801): rho guanine nucleotide exchange factor 1 isoform c [K12330]
- Lum (17022): lumican precursor [K08122]
- Smad2 (17126): mothers against decapentaplegic homolog 2 isoform 1 [K04500]
- Mdm2 (17246): E3 ubiquitin-protein ligase Mdm2 isoform 1 [K06643; EC 2.3.2.27]
- Met (17295): hepatocyte growth factor receptor isoform a precursor [K05099; EC 2.7.10.1]
- Mmp2 (17390): 72 kDa type IV collagenase preproprotein [K01398; EC 3.4.24.24]
- Mmp9 (17395): matrix metalloproteinase-9 preproprotein [K01403; EC 3.4.24.35]
- Mras (17532): ras-related protein M-Ras [K07831]
- Msn (17698): moesin [K05763]
- Myc (17869): myc proto-oncogene protein isoform a [K04377]
- Ppp1r12a (17931): protein phosphatase 1 regulatory subunit 12A isoform 1 [K06270]
- Nras (18176): GTPase NRas [K07828]
- Pak1 (18479): serine/threonine-protein kinase PAK 1 isoform 2 [K04409; EC 2.7.11.1]
- Pdcd4 (18569): programmed cell death protein 4 [K16865]
- Pdpk1 (18607): 3-phosphoinositide-dependent protein kinase 1 isoform A [K06276; EC 2.7.11.1]
- Pik3ca (18706): phosphatidylinositol 4,5-bisphosphate 3-kinase catalytic subunit alpha isoform [K00922; EC 2.7.1.153]
- Pik3cd (18707): phosphatidylinositol 4,5-bisphosphate 3-kinase catalytic subunit delta isoform isoform a [K00922; EC 2.7.1.153]
- Pik3r1 (18708): phosphatidylinositol 3-kinase regulatory subunit alpha isoform 2 [K02649]
- Pik3r2 (18709): phosphatidylinositol 3-kinase regulatory subunit beta isoform 1 [K02649]
- Pik3r3 (18710): phosphatidylinositol 3-kinase regulatory subunit gamma isoform 1 [K02649]
- Prkaca (18747): cAMP-dependent protein kinase catalytic subunit alpha isoform 1 [K04345; EC 2.7.11.11]
- Prkacb (18749): cAMP-dependent protein kinase catalytic subunit beta isoform 1 [K04345; EC 2.7.11.11]
- Prkca (18750): protein kinase C alpha type [K02677; EC 2.7.11.13]
- Prkcb (18751): protein kinase C beta type isoform 2 [K02677, K19662; EC 2.7.11.13, 2.7.11.13]
- Prkcg (18752): protein kinase C gamma type isoform 1 [K19663; EC 2.7.11.13]
- Plau (18792): urokinase-type plasminogen activator precursor [K01348; EC 3.4.21.73]
- Plaur (18793): urokinase plasminogen activator surface receptor precursor [K03985]
- Plcg1 (18803): 1-phosphatidylinositol 4,5-bisphosphate phosphodiesterase gamma-1 [K01116; EC 3.1.4.11]
- Ppp1ca (19045): serine/threonine-protein phosphatase PP1-alpha catalytic subunit [K06269; EC 3.1.3.16]
- Ppp1cb (19046): serine/threonine-protein phosphatase PP1-beta catalytic subunit [K06269; EC 3.1.3.16]
- Ppp1cc (19047): serine/threonine-protein phosphatase PP1-gamma catalytic subunit isoform 1 [K06269; EC 3.1.3.16]
- Mapk11 (19094): mitogen-activated protein kinase 11 [K04441; EC 2.7.11.24]
- Ptch1 (19206): protein patched homolog 1 isoform a [K06225]
- Flna (192176): filamin-A isoform 3 [K04437]
- Ptpn11 (19247): tyrosine-protein phosphatase non-receptor type 11 isoform b [K07293; EC 3.1.3.48]
- Pxn (19303): paxillin isoform 3 [K05760]
- Rac1 (19353): ras-related C3 botulinum toxin substrate 1 isoform 2 [K04392]
- Rdx (19684): radixin isoform a [K05762]
- Rock1 (19877): rho-associated protein kinase 1 [K04514; EC 2.7.11.39]
- Rock2 (19878): rho-associated protein kinase 2 [K17388; EC 2.7.11.39]
- Rps6 (20104): small ribosomal subunit protein eS6 [K02991]
- Rras (20130): ras-related protein R-Ras isoform 1 [K07829]
- Shh (20423): sonic hedgehog protein precursor [K11988]
- Slc9a1 (20544): sodium/hydrogen exchanger 1 isoform 1 [K05742]
- Sos1 (20662): son of sevenless homolog 1 [K03099]
- Sos2 (20663): son of sevenless homolog 2 [K03099]
- Src (20779): proto-oncogene tyrosine-protein kinase Src isoform 2 [K05704; EC 2.7.10.2]
- Stat3 (20848): signal transducer and activator of transcription 3 isoform 1 [K04692]
- Wnt8a (20890): protein Wnt-8a precursor [K00714]
- Sdc1 (20969): syndecan-1 precursor [K06257]
- Sdc4 (20971): syndecan-4 precursor [K16338]
- Gm4796 (216036): 40S ribosomal protein S6-like [K02991]
- Wnt9a (216795): protein Wnt-9a precursor [K01064]
- Tgfb1 (21803): transforming growth factor beta-1 proprotein preproprotein [K13375]
- Tgfb2 (21808): transforming growth factor beta-2 proprotein isoform 1 preproprotein [K13376]
- Thbs1 (21825): thrombospondin-1 isoform 2 precursor [K16857]
- Tiam1 (21844): rho guanine nucleotide exchange factor TIAM1 isoform 1 [K05731]
- Timp3 (21859): metalloproteinase inhibitor 3 precursor [K16866]
- Tlr4 (21898): toll-like receptor 4 precursor [K10160]
- Tnf (21926): tumor necrosis factor isoform 1 [K03156]
- Trp53 (22059): cellular tumor antigen p53 isoform a [K04451]
- Twist1 (22160): twist-related protein 1 [K09069]
- Vav1 (22324): proto-oncogene vav isoform 1 [K05730]
- Vav2 (22325): guanine nucleotide exchange factor VAV2 [K05730]
- Vegfa (22339): vascular endothelial growth factor A, long form isoform 1 [K05448]
- Ezr (22350): ezrin [K08007]
- Vtn (22370): vitronectin precursor [K06251]
- Wnt1 (22408): proto-oncogene Wnt-1 precursor [K03209]
- Wnt10a (22409): protein Wnt-10a precursor [K01357]
- Wnt10b (22410): protein Wnt-10b precursor [K01357]
- Wnt11 (22411): protein Wnt-11 isoform a precursor [K01384]
- Wnt9b (22412): protein Wnt-9b precursor [K01064]
- Wnt2 (22413): protein Wnt-2 precursor [K00182]
- Wnt2b (22414): protein Wnt-2b [K00182]
- Wnt3 (22415): proto-oncogene Wnt-3 precursor [K00312]
- Wnt3a (22416): protein Wnt-3a precursor [K00312]
- Wnt4 (22417): protein Wnt-4 precursor [K00408]
- Wnt5a (22418): protein Wnt-5a isoform 1 precursor [K00444]
- Wnt5b (22419): protein Wnt-5b precursor [K00444]
- Wnt6 (22420): protein Wnt-6 precursor [K00445]
- Wnt7a (22421): protein Wnt-7a isoform 1 precursor [K00572]
- Wnt7b (22422): protein Wnt-7b isoform 1 precursor [K00572]
- Wnt8b (22423): protein Wnt-8b precursor [K00714]
- Ppp1r12c (232807): protein phosphatase 1 regulatory subunit 12C isoform 1 [K17457]
- Plcg2 (234779): 1-phosphatidylinositol 4,5-bisphosphate phosphodiesterase gamma-2 [K05859; EC 3.1.4.11]
- Akt3 (23797): RAC-gamma serine/threonine-protein kinase [K04456; EC 2.7.11.1]
- Tlr2 (24088): toll-like receptor 2 precursor [K10159]
- Map2k1 (26395): dual specificity mitogen-activated protein kinase kinase 1 isoform 1 [K04368; EC 2.7.12.2]
- Map2k2 (26396): dual specificity mitogen-activated protein kinase kinase 2 isoform 1 [K04369; EC 2.7.12.2]
- Mapk1 (26413): mitogen-activated protein kinase 1 [K04371; EC 2.7.11.24]
- Mapk13 (26415): mitogen-activated protein kinase 13 [K04441; EC 2.7.11.24]
- Mapk14 (26416): mitogen-activated protein kinase 14 isoform 1 [K04441; EC 2.7.11.24]
- Mapk3 (26417): mitogen-activated protein kinase 3 [K04371; EC 2.7.11.24]
- Mapk12 (29857): mitogen-activated protein kinase 12 isoform 1 [K04441; EC 2.7.11.24]
- Iqgap1 (29875): ras GTPase-activating-like protein IQGAP1 [K16848]
- Smo (319757): protein smoothened precursor [K06226]
- Frs2 (327826): fibroblast growth factor receptor substrate 2 isoform 1 [K12461]
- Ppp1r12b (329251): protein phosphatase 1 regulatory subunit 12B isoform 2 [K12329]
- Mir21a (387140): mmu-miR-21a-3p [K16863]
- Mir10b (387144): mmu-miR-10b-5p [K16864]
- Ppp1ccb (434233): protein phosphatase 1 catalytic subunit gamma B [K06269; EC 3.1.3.16]
- Hpse2 (545291): inactive heparanase-2 precursor [K07965; EC 3.2.1.-]
- Mtor (56717): serine/threonine-protein kinase mTOR [K07203; EC 2.7.11.1]
- Vav3 (57257): guanine nucleotide exchange factor VAV3 isoform 1 [K05730]
- Fzd2 (57265): frizzled-2 precursor [K02235]
- Rps6kb2 (58988): ribosomal protein S6 kinase beta-2 [K04688; EC 2.7.11.1]
- Nudt16l1 (66911): tudor-interacting repair regulator protein isoform 1 [K16867]
- Rras2 (66922): ras-related protein R-Ras2 [K07830]
- 4930544G11Rik (67653): ras homolog gene family, member A-like [K04513]
- Hspb2 (69253): heat shock protein beta-2 isoform 1 [K09543]
- Arhgef12 (69632): rho guanine nucleotide exchange factor 12 isoform 2 [K07532]
- Nanog (71950): homeobox protein NANOG isoform 1 [K10164]
- Mir10a (723893): mmu-miR-10a-5p [K16864]
- Rps6kb1 (72508): ribosomal protein S6 kinase beta-1 isoform 1 [K04688; EC 2.7.11.1]
- Plce1 (74055): 1-phosphatidylinositol 4,5-bisphosphate phosphodiesterase epsilon-1 [K05860; EC 3.1.4.11]
- Pik3cb (74769): phosphatidylinositol 4,5-bisphosphate 3-kinase catalytic subunit beta isoform [K00922; EC 2.7.1.153]
- Eif4b (75705): eukaryotic translation initiation factor 4B [K03258]
- Tfap4 (83383): transcription factor AP-4 isoform 2 [K09108]
- Wnt16 (93735): protein Wnt-16 precursor [K01558]
- Fzd10 (93897): frizzled-10 precursor [K02842]

[Compounds on the reference map, across all species]
Dermatan sulfate; Keratan sulfate; Chondroitin sulfate; Heparan sulfate; Hyaluronic acid; Binding domain for FGF2 in heparin/heparan sulfate; Binding domain for HGF in heparin/heparan sulfate

[Related pathways]
- MAPK signaling pathway; Calcium signaling pathway; HIF-1 signaling pathway; mTOR signaling pathway; PI3K-Akt signaling pathway; Apoptosis; Wnt signaling pathway; Hedgehog signaling pathway; TGF-beta signaling pathway; VEGF signaling pathway; Focal adhesion; Adherens junction; Regulation of actin cytoskeleton

[References]
- Bourguignon LY. Hyaluronan-mediated CD44 activation of RhoGTPase signaling and cytoskeleton function promotes tumor progression. Semin Cancer Biol 18:251-9 (2008) doi:10.1016/j.semcancer.2008.03.007
- Briggs MW and Sacks DB. IQGAP1 as signal integrator: Ca2+, calmodulin, Cdc42 and the cytoskeleton. FEBS Lett 542:7-11 (2003) doi:10.1016/S0014-5793(03)00333-8
- Bourguignon LY et al. Hyaluronan-mediated CD44 interaction with RhoGEF and Rho kinase promotes Grb2-associated binder-1 phosphorylation and phosphatidylinositol 3-kinase signaling leading to cytokine (macrophage-colony stimulating factor) production and breast tumor progression. J Biol Chem 278:29420-34 (2003) doi:10.1074/jbc.M301885200
- Bourguignon LY et al. Hyaluronan-CD44 interaction with IQGAP1 promotes Cdc42 and ERK signaling, leading to actin binding, Elk-1/estrogen receptor transcriptional activation, and ovarian cancer progression. J Biol Chem 280:11961-72 (2005) doi:10.1074/jbc.M411985200
- Turley EA et al. Signaling properties of hyaluronan receptors. J Biol Chem 277:4589-92 (2002) doi:10.1074/jbc.R100038200
- Bourguignon LY et al. Interaction between the adhesion receptor, CD44, and the oncogene product, p185HER2, promotes human ovarian tumor cell activation. J Biol Chem 272:27913-8 (1997) PMID:9346940
- Neill T et al. Decorin: a guardian from the matrix. Am J Pathol 181:380-7 (2012) doi:10.1016/j.ajpath.2012.04.029
- Neill T et al. Decorin antagonizes the angiogenic network: concurrent inhibition of Met, hypoxia inducible factor 1alpha, vascular endothelial growth factor A, and induction of thrombospondin-1 and TIMP3. J Biol Chem 287:5492-506 (2012) doi:10.1074/jbc.M111.283499
- Goldoni S et al. Decorin is a novel antagonistic ligand of the Met receptor. J Cell Biol 185:743-54 (2009) doi:10.1083/jcb.200901129
- Zhu JX et al. Decorin evokes protracted internalization and degradation of the epidermal growth factor receptor via caveolar endocytosis. J Biol Chem 280:32468-79 (2005) doi:10.1074/jbc.M503833200
- Buraschi S et al. Decorin antagonizes Met receptor activity and down-regulates {beta}-catenin and Myc levels. J Biol Chem 285:42075-85 (2010) doi:10.1074/jbc.M110.172841
- Goldoni S and Iozzo RV. Tumor microenvironment: Modulation by decorin and related molecules harboring leucine-rich tandem motifs. Int J Cancer 123:2473-9 (2008) doi:10.1002/ijc.23930
- Sofeu Feugaing DD et al. More than matrix: the multifaceted role of decorin in cancer. Eur J Cell Biol 92:1-11 (2013) doi:10.1016/j.ejcb.2012.08.004
- Merline R et al. Signaling by the matrix proteoglycan decorin controls inflammation and cancer through PDCD4 and MicroRNA-21. Sci Signal 4:ra75 (2011) doi:10.1126/scisignal.2001868
- Teng YH et al. Molecular functions of syndecan-1 in disease. Matrix Biol 31:3-16 (2012) doi:10.1016/j.matbio.2011.10.001
- Derksen PW et al. Cell surface proteoglycan syndecan-1 mediates hepatocyte growth factor binding and promotes Met signaling in multiple myeloma. Blood 99:1405-10 (2002) doi:10.1182/blood.V99.4.1405
- Fux L et al. Heparanase: busy at the cell surface. Trends Biochem Sci 34:511-9 (2009) doi:10.1016/j.tibs.2009.06.005
- Purushothaman A et al. Heparanase stimulation of protease expression implicates it as a master regulator of the aggressive tumor phenotype in myeloma. J Biol Chem 283:32628-36 (2008) doi:10.1074/jbc.M806266200
- Beauvais DM et al. Syndecan-1 regulates alphavbeta3 and alphavbeta5 integrin activation during angiogenesis and is blocked by synstatin, a novel peptide inhibitor. J Exp Med 206:691-705 (2009) doi:10.1084/jem.20081278
- Mahtouk K et al. The HGF/MET pathway as target for the treatment of multiple myeloma and B-cell lymphomas. Biochim Biophys Acta 1806:208-19 (2010) doi:10.1016/j.bbcan.2010.07.006
- Munesue S et al. The role of syndecan-2 in regulation of actin-cytoskeletal organization of Lewis lung carcinoma-derived metastatic clones. Biochem J 363:201-9 (2002) doi:10.1042/bj3630201
- Nugent MA and Iozzo RV. Fibroblast growth factor-2. Int J Biochem Cell Biol 32:115-20 (2000) doi:10.1016/S1357-2725(99)00123-5
- Baciu PC et al. Syndesmos, a protein that interacts with the cytoplasmic domain of syndecan-4, mediates cell spreading and actin cytoskeletal organization. J Cell Sci 113 Pt 2:315-24 (2000)
- Thodeti CK et al. ADAM12/syndecan-4 signaling promotes beta 1 integrin-dependent cell spreading through protein kinase Calpha and RhoA. J Biol Chem 278:9576-84 (2003) doi:10.1074/jbc.M208937200
- Beauvais DM and Rapraeger AC. Syndecans in tumor cell adhesion and signaling. Reprod Biol Endocrinol 2:3 (2004) doi:10.1186/1477-7827-2-3
- Morgan MR et al. Synergistic control of cell adhesion by integrins and syndecans. Nat Rev Mol Cell Biol 8:957-69 (2007) doi:10.1038/nrm2289
- Filmus J et al. Glypicans. Genome Biol 9:224 (2008) doi:10.1186/gb-2008-9-5-224
- Filmus J and Capurro M. Glypican-3: a marker and a therapeutic target in hepatocellular carcinoma. FEBS J 280:2471-6 (2013) doi:10.1111/febs.12126
- Gao W and Ho M. The role of glypican-3 in regulating Wnt in hepatocellular carcinomas. Cancer Rep 1:14-19 (2011)
- Filmus J and Capurro M. The role of glypicans in Hedgehog signaling. Matrix Biol 35:248-52 (2014) doi:10.1016/j.matbio.2013.12.007
- Cheng W et al. Glypican-3-mediated oncogenesis involves the Insulin-like growth factor-signaling pathway. Carcinogenesis 29:1319-26 (2008) doi:10.1093/carcin/bgn091
- Iozzo RV and Sanderson RD. Proteoglycans in cancer biology, tumour microenvironment and angiogenesis. J Cell Mol Med 15:1013-31 (2011) doi:10.1111/j.1582-4934.2010.01236.x
- Nikitovic D et al. Lumican, a small leucine-rich proteoglycan. IUBMB Life 60:818-23 (2008) doi:10.1002/iub.131
